A KEGG organism pathway
Organism: Ruminococcaceae bacterium CPB6 (Prokaryotes > Bacteria > Clostridia > unclassified Oscillospiraceae)
The steps and any description are KEGG's general ones. This genome's genes are matched to them by orthology.

[Reaction sequence 1]
Step 1: D-Fructose 6-phosphate => D-Glucosamine 6-phosphate. L-Glutamine + D-Fructose 6-phosphate <=> L-Glutamate + D-Glucosamine 6-phosphate (R00768, EC 2.6.1.16). Catalysed by glutamine---fructose-6-phosphate transaminase (isomerizing): B6259_01665.
Step 2: D-Glucosamine 6-phosphate <=> alpha-D-Glucosamine 1-phosphate. alpha-D-Glucosamine 1-phosphate <=> D-Glucosamine 6-phosphate (R02060, EC 5.4.2.10). Catalysed by phosphoglucosamine mutase: B6259_02780.
Step 3: alpha-D-Glucosamine 1-phosphate => N-Acetyl-alpha-D-glucosamine 1-phosphate. Acetyl-CoA + alpha-D-Glucosamine 1-phosphate <=> CoA + N-Acetyl-alpha-D-glucosamine 1-phosphate (R05332, EC 2.3.1.157). Catalysed by bifunctional UDP-N-acetylglucosamine pyrophosphorylase / glucosamine-1-phosphate N-acetyltransferase: B6259_00125; glucosamine-1-phosphate N-acetyltransferase: B6259_00895.
Step 4: N-Acetyl-alpha-D-glucosamine 1-phosphate => UDP-N-acetyl-alpha-D-glucosamine. UTP + N-Acetyl-alpha-D-glucosamine 1-phosphate <=> Diphosphate + UDP-N-acetyl-alpha-D-glucosamine (R00416, EC 2.7.7.23). Catalysed by bifunctional UDP-N-acetylglucosamine pyrophosphorylase / glucosamine-1-phosphate N-acetyltransferase: B6259_00125.
Step 5: UDP-N-acetyl-alpha-D-glucosamine => UDP-N-acetyl-3-(1-carboxyvinyl)-D-glucosamine. Phosphoenolpyruvate + UDP-N-acetyl-alpha-D-glucosamine <=> UDP-N-acetyl-3-(1-carboxyvinyl)-D-glucosamine + Orthophosphate (R00660, EC 2.5.1.7). Catalysed by UDP-N-acetylglucosamine 1-carboxyvinyltransferase: B6259_04035, B6259_07295.
Step 6: UDP-N-acetyl-3-(1-carboxyvinyl)-D-glucosamine => UDP-N-acetylmuramate. UDP-N-acetylmuramate + NAD+ <=> UDP-N-acetyl-3-(1-carboxyvinyl)-D-glucosamine + NADH + H+ (R03191, EC 1.3.1.98). Catalysed by UDP-N-acetylmuramate dehydrogenase: B6259_06120. Alternatively: UDP-N-acetylmuramate + NADP+ <=> UDP-N-acetyl-3-(1-carboxyvinyl)-D-glucosamine + NADPH + H+ (R03192, EC 1.3.1.98). Catalysed by UDP-N-acetylmuramate dehydrogenase: B6259_06120.

[Reaction sequence 2]
Step 1: alpha-D-Glucose => alpha-D-Glucose 6-phosphate. ATP + alpha-D-Glucose <=> ADP + alpha-D-Glucose 6-phosphate (R01786, EC 2.7.1.2). Catalysed by glucokinase: B6259_01985, B6259_07055.
Step 2: alpha-D-Glucose 6-phosphate <=> D-Glucose 1-phosphate. D-Glucose 1-phosphate <=> alpha-D-Glucose 6-phosphate (R00959, EC 5.4.2.2). Catalysed by phosphoglucomutase: B6259_01995, B6259_09970.
Step 3: D-Glucose 1-phosphate <=> UDP-glucose. UTP + D-Glucose 1-phosphate <=> Diphosphate + UDP-glucose (R00289, EC 2.7.7.9). Catalysed by UTP--glucose-1-phosphate uridylyltransferase: B6259_06470.

[Further reactions]
  D-Fructose 6-phosphate <=> D-Mannose 6-phosphate. D-Mannose 6-phosphate <=> D-Fructose 6-phosphate (R00772, EC 5.3.1.8). Catalysed by mannose-6-phosphate isomerase: B6259_01990.
  alpha-D-Galactose => alpha-D-Galactose 1-phosphate. ATP + alpha-D-Galactose <=> ADP + alpha-D-Galactose 1-phosphate (R01092, EC 2.7.1.6). Catalysed by galactokinase: B6259_06750.
  UDP-glucose <=> UDP-alpha-D-galactose (R00291, EC 5.1.3.2). Catalysed by UDP-glucose 4-epimerase: B6259_06740.
  D-Glucosamine 6-phosphate => D-Fructose 6-phosphate. D-Glucosamine 6-phosphate + H2O <=> D-Fructose 6-phosphate + Ammonia (R00765, EC 3.5.99.6). Catalysed by glucosamine-6-phosphate deaminase: B6259_08055.
  UDP-N-acetyl-alpha-D-glucosamine <=> UDP-N-acetyl-D-mannosamine (R00420, EC 5.1.3.14). Catalysed by UDP-N-acetylglucosamine 2-epimerase (non-hydrolysing): B6259_06560.
  N-Acetyl-D-glucosamine 6-phosphate => D-Glucosamine 6-phosphate. N-Acetyl-D-glucosamine 6-phosphate + H2O <=> D-Glucosamine 6-phosphate + Acetate (R02059, EC 3.5.1.25). Catalysed by N-acetylglucosamine-6-phosphate deacetylase: B6259_08050.
  N-Acetyl-D-glucosamine => N-Acetyl-D-glucosamine 6-phosphate. Protein N(pi)-phospho-L-histidine + N-Acetyl-D-glucosamine <=> Protein histidine + N-Acetyl-D-glucosamine 6-phosphate (R05199, EC 2.7.1.193). Catalysed by sugar PTS system EIIA component: B6259_00930, B6259_08060.
  N-Acetylmuramic acid 6-phosphate <=> N-Acetyl-D-glucosamine 6-phosphate. (R)-Lactate + N-Acetyl-D-glucosamine 6-phosphate <=> N-Acetylmuramic acid 6-phosphate + H2O (R08555, EC 4.2.1.126). Catalysed by N-acetylmuramic acid 6-phosphate etherase: B6259_08075.
  N-Acetylmuramate => N-Acetylmuramic acid 6-phosphate. N-Acetylmuramate + Protein N(pi)-phospho-L-histidine <=> N-Acetylmuramic acid 6-phosphate + Protein histidine (R08559, EC 2.7.1.192). Catalysed by sugar PTS system EIIA component: B6259_00930, B6259_08060.
  alpha-D-Glucose 6-phosphate <=> beta-D-Fructose 6-phosphate (R02740, EC 5.3.1.9). Catalysed by glucose-6-phosphate isomerase: B6259_04830.
  alpha-D-Glucose 6-phosphate <=> D-Fructose 6-phosphate (R13199, EC 5.3.1.9). Catalysed by glucose-6-phosphate isomerase: B6259_04830.
  D-Glucose 1-phosphate <=> ADP-glucose. ATP + D-Glucose 1-phosphate <=> Diphosphate + ADP-glucose (R00948, EC 2.7.7.27). Catalysed by glucose-1-phosphate adenylyltransferase: B6259_09035, B6259_09040.
  D-Glucose => alpha-D-Glucose 6-phosphate. Protein N(pi)-phospho-L-histidine + D-Glucose <=> Protein histidine + alpha-D-Glucose 6-phosphate (R02738, EC 2.7.1.199). Catalysed by sugar PTS system EIIA component: B6259_00930, B6259_08060; glucose PTS system EIICBA or EIICB component: B6259_09285.

This pathway is Amino sugar and nucleotide sugar metabolism - Ruminococcaceae bacterium CPB6.
KEGG pathway rbp00520
Class: Metabolism > Glycan biosynthesis and metabolism

[Modules complete in this genome]
  UDP-Glc biosynthesis, Glc => UDP-Glc (M00549)
  UDP-GlcNAc biosynthesis, prokaryotes, Fru-6P => UDP-GlcNAc (M00909)
  UDP-MurNAc biosynthesis, Fru-6P => UDP-MurNAc (M00995)
